# Sesquiterpenoid and triterpenoid biosynthesis - Gloeothece verrucosa
KEGG pathway cyj00909
Organism: Gloeothece verrucosa (Prokaryotes > Bacteria > Cyanobacteriota > Gloeothece)
Genes are placed on KEGG's reference pathway by orthology. The organism may not use every step.
Class: Metabolism > Metabolism of terpenoids and polyketides

Sesquiterpenoids (C15 terpenoids) are a group of terpenoids consisting of three isoprene units. They are derive from farnesyl diphosphate (FPP) and can be cyclized to produce various skeletal structures. Sesquiterpenoid biosynthesis begins with the loss of diphosphate from FPP under the action of sesquiterpene synthesis enzymes, generating an allylic cation that is highly susceptible to intramolecular attacks. Cyclization of the farnesyl cation may take place onto either of the remaining double bonds with the result that 6-, 10-, or 11-membered rings may be formed. Many sesquiterpenoids have been isolated from plants, fungi, marine organisms, and Streptomyces species. This map shows a few examples of acyclic and cyclic sesquiterpenoids.

Reactions:
  trans,trans-Farnesyl diphosphate => Presqualene diphosphate. 2 trans,trans-Farnesyl diphosphate <=> Diphosphate + Presqualene diphosphate (R00702, EC 2.5.1.21). Catalysed by farnesyl-diphosphate farnesyltransferase: Cyan7822_0086.
  Presqualene diphosphate => Squalene. Presqualene diphosphate + NADPH + H+ <=> Diphosphate + Squalene + NADP+ (R02872, EC 2.5.1.21). Catalysed by farnesyl-diphosphate farnesyltransferase: Cyan7822_0086.
  Squalene <=> Diploptene (R07322, EC 5.4.99.17). Catalysed by squalene-hopene/tetraprenyl-beta-curcumene cyclase: Cyan7822_0123.
  Squalene => Diplopterol. Squalene + H2O <=> Diplopterol (R07323, EC 4.2.1.129). Catalysed by squalene-hopene/tetraprenyl-beta-curcumene cyclase: Cyan7822_0123.
